EIF5A hypusination in Helicocarpus griseus UAMH5409

Class: Protein modification. Proteins placed by automatic annotation (unreviewed entries).

Member: deoxyhypusine monooxygenase (EC 1.14.99.29). Genes: LIA1 (AJ79_07501, A0A2B7WUC2)
  [eIF5A protein]-deoxyhypusine + AH2 + O2 = [eIF5A protein]-hypusine + A + H2O [RHEA:14101]
